Taurine and hypotaurine metabolism - Borrelia garinii subsp. bavariensis
KEGG pathway bga00430
Organism: Borrelia garinii subsp. bavariensis (Prokaryotes > Bacteria > Spirochaetota > Borreliella)
The steps and any description are KEGG's general ones. This genome's genes are matched to them by orthology.
Class: Metabolism > Metabolism of other amino acids

Phosphate acetyltransferase-acetate kinase pathway, acetyl-CoA => acetate (module M00579, complete in this genome):
1) Acetyl-CoA <=> Acetyl phosphate. Acetyl-CoA + Orthophosphate <=> CoA + Acetyl phosphate (R00230, EC 2.3.1.8). Catalysed by phosphate acetyltransferase: pta (BG0602).
2) Acetyl phosphate <=> Acetate. ATP + Acetate <=> ADP + Acetyl phosphate (R00315, EC 2.7.2.1). Catalysed by acetate kinase: ackA (BG0641).

Modules complete in this genome:
- Phosphate acetyltransferase-acetate kinase pathway, acetyl-CoA => acetate (M00579)
